Organism: Erigeron canadensis
Source: MapMan bin assignment (PLAZA 5.0)

Genes assigned to this bin (1):
- ECA248G1686

MapMan bin: RNA processing > mRNA silencing > miRNA pathway > DCL1-HYL1 miRNA biogenesis complex > endoribonuclease component DCL1
Identifier: 16.9.2.1.1
Parent bin: RNA processing > mRNA silencing > miRNA pathway > DCL1-HYL1 miRNA biogenesis complex
